Organism: Acetobacter pasteurianus IFO 3283-01, genome GCF_000010825.1 (Alphaproteobacteria); 2 of 3 orthologous groups of one pathway present.

- LipA, Lipoate synthase (COG0320; EC 2.8.1.8): APA01_RS06135 (WP_012812899.1, 326 aa)
  [[Fe-S] cluster scaffold protein carrying a second [4Fe-4S](2+) cluster] + N(6)-octanoyl-L-lysyl-[protein] + 2 oxidized [2Fe-2S]-[ferredoxin] + 2 S-adenosyl-L-methionine + 4 H(+) = [[Fe-S] cluster scaffold protein] + N(6)-[(R)-dihydrolipoyl]-L-lysyl-[protein] + 4 Fe(3+) + 2 hydrogen sulfide + 2 5'-deoxyadenosine + 2 L-methionine + 2 reduced [2Fe-2S]-[ferredoxin]
- LipB, Lipoate-protein ligase B (COG0321; EC 2.3.1.181): APA01_RS05635 (WP_012812850.1, 233 aa)
  octanoyl-[ACP] + L-lysyl-[protein] = N(6)-octanoyl-L-lysyl-[protein] + holo-[ACP] + H(+)
Not found in this genome: LplA (COG0095)

Pathway or system: Lipoate biosynthesis.
